Pathway: Fatty acid degradation - Octadecabacter arcticus
KEGG pathway oar00071
Organism: Octadecabacter arcticus (Prokaryotes > Bacteria > Alphaproteobacteria > Octadecabacter)
The steps and any description are KEGG's general ones. This genome's genes are matched to them by orthology.
Class: Metabolism > Lipid metabolism

[beta-Oxidation (module M00087, partly present)]
1) Palmitoyl-CoA => trans-Hexadec-2-enoyl-CoA. Palmitoyl-CoA + FAD <=> trans-Hexadec-2-enoyl-CoA + FADH2 (R01279, EC 1.3.8.7). Catalysed by acyl-CoA dehydrogenase: OA238_c47100.
2) trans-Hexadec-2-enoyl-CoA <=> (S)-3-Hydroxyhexadecanoyl-CoA. (S)-3-Hydroxyhexadecanoyl-CoA <=> trans-Hexadec-2-enoyl-CoA + H2O (R04738, EC 4.2.1.17). Catalysed by 3-hydroxyacyl-CoA dehydrogenase / enoyl-CoA hydratase / 3-hydroxybutyryl-CoA epimerase: fadJ (OA238_c33070).
3) (S)-3-Hydroxyhexadecanoyl-CoA <=> 3-Oxopalmitoyl-CoA. (S)-3-Hydroxyhexadecanoyl-CoA + NAD+ <=> 3-Oxopalmitoyl-CoA + NADH + H+ (R04737, EC 1.1.1.35). Catalysed by 3-hydroxyacyl-CoA dehydrogenase / enoyl-CoA hydratase / 3-hydroxybutyryl-CoA epimerase: fadJ.
4) 3-Oxopalmitoyl-CoA <=> Tetradecanoyl-CoA + Acetyl-CoA. Reaction R03991. No gene is listed for this step.
5) Tetradecanoyl-CoA => trans-Tetradec-2-enoyl-CoA. Tetradecanoyl-CoA + FAD <=> trans-Tetradec-2-enoyl-CoA + FADH2 (R03990, EC 1.3.8.7). Catalysed by acyl-CoA dehydrogenase: OA238_c47100.
6) trans-Tetradec-2-enoyl-CoA <=> (S)-3-Hydroxytetradecanoyl-CoA. (S)-3-Hydroxytetradecanoyl-CoA <=> trans-Tetradec-2-enoyl-CoA + H2O (R04740, EC 4.2.1.17). Catalysed by 3-hydroxyacyl-CoA dehydrogenase / enoyl-CoA hydratase / 3-hydroxybutyryl-CoA epimerase: fadJ.
7) (S)-3-Hydroxytetradecanoyl-CoA <=> 3-Oxotetradecanoyl-CoA. (S)-3-Hydroxytetradecanoyl-CoA + NAD+ <=> 3-Oxotetradecanoyl-CoA + NADH (R04739, EC 1.1.1.35). Catalysed by 3-hydroxyacyl-CoA dehydrogenase / enoyl-CoA hydratase / 3-hydroxybutyryl-CoA epimerase: fadJ.
8) 3-Oxotetradecanoyl-CoA <=> Lauroyl-CoA + Acetyl-CoA. Reaction R03858. No gene is listed for this step.
9) Lauroyl-CoA => 2-trans-Dodecenoyl-CoA. Lauroyl-CoA + FAD <=> 2-trans-Dodecenoyl-CoA + FADH2 (R03857, EC 1.3.8.7). Catalysed by acyl-CoA dehydrogenase: OA238_c47100.
10) 2-trans-Dodecenoyl-CoA <=> (S)-3-Hydroxydodecanoyl-CoA. (S)-3-Hydroxydodecanoyl-CoA <=> 2-trans-Dodecenoyl-CoA + H2O (R04170, EC 4.2.1.17). Catalysed by 3-hydroxyacyl-CoA dehydrogenase / enoyl-CoA hydratase / 3-hydroxybutyryl-CoA epimerase: fadJ.
11) (S)-3-Hydroxydodecanoyl-CoA <=> 3-Oxododecanoyl-CoA. (S)-3-Hydroxydodecanoyl-CoA + NAD+ <=> 3-Oxododecanoyl-CoA + NADH + H+ (R04741, EC 1.1.1.35). Catalysed by 3-hydroxyacyl-CoA dehydrogenase / enoyl-CoA hydratase / 3-hydroxybutyryl-CoA epimerase: fadJ.
12) 3-Oxododecanoyl-CoA <=> Decanoyl-CoA + Acetyl-CoA. Reaction R04742. No gene is listed for this step.
13) Decanoyl-CoA => trans-Dec-2-enoyl-CoA. Decanoyl-CoA + FAD <=> trans-Dec-2-enoyl-CoA + FADH2 (R04754, EC 1.3.8.7). Catalysed by acyl-CoA dehydrogenase: OA238_c47100.
14) trans-Dec-2-enoyl-CoA <=> (S)-Hydroxydecanoyl-CoA. (S)-Hydroxydecanoyl-CoA <=> trans-Dec-2-enoyl-CoA + H2O (R04744, EC 4.2.1.17). Catalysed by 3-hydroxyacyl-CoA dehydrogenase / enoyl-CoA hydratase / 3-hydroxybutyryl-CoA epimerase: fadJ.
15) (S)-Hydroxydecanoyl-CoA <=> 3-Oxodecanoyl-CoA. Reaction R04743. No gene is listed for this step.
16) 3-Oxodecanoyl-CoA <=> Octanoyl-CoA + Acetyl-CoA. Reaction R03778. No gene is listed for this step.
17) Octanoyl-CoA => trans-Oct-2-enoyl-CoA. Octanoyl-CoA + FAD <=> trans-Oct-2-enoyl-CoA + FADH2 (R03777, EC 1.3.8.7). Catalysed by acyl-CoA dehydrogenase: OA238_c47100.
18) trans-Oct-2-enoyl-CoA <=> (S)-3-Hydroxyoctanoyl-CoA. (S)-3-Hydroxyoctanoyl-CoA <=> trans-Oct-2-enoyl-CoA + H2O (R04746, EC 4.2.1.17). Catalysed by 3-hydroxyacyl-CoA dehydrogenase / enoyl-CoA hydratase / 3-hydroxybutyryl-CoA epimerase: fadJ.
19) (S)-3-Hydroxyoctanoyl-CoA <=> 3-Oxooctanoyl-CoA. (S)-3-Hydroxyoctanoyl-CoA + NAD+ <=> 3-Oxooctanoyl-CoA + NADH + H+ (R04745, EC 1.1.1.35). Catalysed by 3-hydroxyacyl-CoA dehydrogenase / enoyl-CoA hydratase / 3-hydroxybutyryl-CoA epimerase: fadJ.
20) 3-Oxooctanoyl-CoA <=> Hexanoyl-CoA + Acetyl-CoA. Reaction R04747. No gene is listed for this step.
21) Hexanoyl-CoA => trans-Hex-2-enoyl-CoA. Hexanoyl-CoA + FAD <=> trans-Hex-2-enoyl-CoA + FADH2 (R04751, EC 1.3.8.7). Catalysed by acyl-CoA dehydrogenase: OA238_c47100.
22) trans-Hex-2-enoyl-CoA <=> (S)-Hydroxyhexanoyl-CoA. (S)-Hydroxyhexanoyl-CoA <=> trans-Hex-2-enoyl-CoA + H2O (R04749, EC 4.2.1.17). Catalysed by 3-hydroxyacyl-CoA dehydrogenase / enoyl-CoA hydratase / 3-hydroxybutyryl-CoA epimerase: fadJ.
23) (S)-Hydroxyhexanoyl-CoA <=> 3-Oxohexanoyl-CoA. (S)-Hydroxyhexanoyl-CoA + NAD+ <=> 3-Oxohexanoyl-CoA + NADH + H+ (R04748, EC 1.1.1.35). Catalysed by 3-hydroxyacyl-CoA dehydrogenase / enoyl-CoA hydratase / 3-hydroxybutyryl-CoA epimerase: fadJ.
24) 3-Oxohexanoyl-CoA <=> Butanoyl-CoA + Acetyl-CoA. Acetyl-CoA + Butanoyl-CoA <=> CoA + 3-Oxohexanoyl-CoA (R01177, EC 2.3.1.9). Catalysed by acetyl-CoA C-acetyltransferase: OA238_160p1440, phaA1 (OA238_c00230), fadA (OA238_c33060), phaA2 (OA238_c37860), thlA (OA238_c40960), OA238_c42670.
25) Butanoyl-CoA => Crotonoyl-CoA. Butanoyl-CoA + FAD <=> FADH2 + Crotonoyl-CoA (R01175, EC 1.3.8.7). Catalysed by acyl-CoA dehydrogenase: OA238_c47100.
26) Crotonoyl-CoA <=> (S)-3-Hydroxybutanoyl-CoA. (S)-3-Hydroxybutanoyl-CoA <=> Crotonoyl-CoA + H2O (R03026, EC 4.2.1.17). Catalysed by 3-hydroxyacyl-CoA dehydrogenase / enoyl-CoA hydratase / 3-hydroxybutyryl-CoA epimerase: fadJ.
27) (S)-3-Hydroxybutanoyl-CoA <=> Acetoacetyl-CoA. (S)-3-Hydroxybutanoyl-CoA + NAD+ <=> Acetoacetyl-CoA + NADH + H+ (R01975, EC 1.1.1.35). Catalysed by 3-hydroxyacyl-CoA dehydrogenase / enoyl-CoA hydratase / 3-hydroxybutyryl-CoA epimerase: fadJ.
28) Acetoacetyl-CoA <=> Acetyl-CoA. 2 Acetyl-CoA <=> CoA + Acetoacetyl-CoA (R00238, EC 2.3.1.9). Catalysed by acetyl-CoA C-acetyltransferase: OA238_160p1440, phaA1, fadA, phaA2, thlA, OA238_c42670.

[Further reactions]
* Hexadecanoic acid <=> Palmitoyl-CoA. ATP + Hexadecanoic acid + CoA <=> AMP + Palmitoyl-CoA + Diphosphate (R01280, EC 6.2.1.3). Catalysed by long-chain-fatty-acid---CoA ligase: OA238_c42680.
* (S)-3-Hydroxybutanoyl-CoA <=> (R)-3-Hydroxybutanoyl-CoA (R03276, EC 5.1.2.3). Catalysed by 3-hydroxyacyl-CoA dehydrogenase / enoyl-CoA hydratase / 3-hydroxybutyryl-CoA epimerase: fadJ.
* Glutaryl-CoA => Crotonoyl-CoA. Glutaryl-CoA + FAD <=> FADH2 + Crotonoyl-CoA + CO2 (R02487, EC 1.3.8.6). Catalysed by glutaryl-CoA dehydrogenase: OA238_c25970, OA238_c28100.
* Primary alcohol <=> Aldehyde. Primary alcohol + NAD+ <=> Aldehyde + NADH + H+ (R00623, EC 1.1.1.1). Catalysed by S-(hydroxymethyl)glutathione dehydrogenase / alcohol dehydrogenase: adhI (OA238_c26640), OA238_c30730.
* Aldehyde <=> Fatty acid. Aldehyde + NAD+ + H2O <=> Fatty acid + NADH + H+ (R00631, EC 1.2.1.3). Catalysed by aldehyde dehydrogenase (NAD+): OA238_c31390, OA238_c34210, OA238_c35010, OA238_c44970, OA238_c47800.
* Fatty acid => omega-Hydroxy fatty acid. Fatty acid + Oxygen + 2 Reduced rubredoxin + 2 H+ <=> omega-Hydroxy fatty acid + 2 Oxidized rubredoxin + H2O (R01347, EC 1.14.15.3). Catalysed by alkane 1-monooxygenase: OA238_c27230.
* Oxidized rubredoxin => Reduced rubredoxin. 2 Reduced rubredoxin + NAD+ + H+ <=> 2 Oxidized rubredoxin + NADH (R02000, EC 1.18.1.3). Catalysed by 3-phenylpropionate/trans-cinnamate dioxygenase ferredoxin reductase component: OA238_c01430, OA238_c44960.
* Reduced rubredoxin + Alkane => Primary alcohol + Oxidized rubredoxin. Alkane + 2 Reduced rubredoxin + Oxygen + 2 H+ <=> 2 Oxidized rubredoxin + Primary alcohol + H2O (R02281, EC 1.14.15.3). Catalysed by alkane 1-monooxygenase: OA238_c27230.

[Modules complete in this genome]
* beta-Oxidation, acyl-CoA synthesis (M00086)
